Protein biosynthesis > ribosome biogenesis > large ribosomal subunit (LSU) > LSU proteome > component RPL30
Dioscorea dumetorum, MapMan bin assignment (PLAZA 5.0)

Identifier: 17.1.2.1.31
Parent bin: Protein biosynthesis > ribosome biogenesis > large ribosomal subunit (LSU) > LSU proteome

Genes assigned to this bin (4):
- DDU036G0015
- DDU788G0025
- DDU059G0098
- DDU477G0127
